Pathway: Pentose phosphate pathway - Staphylococcus hyicus
KEGG pathway shu00030
Organism: Staphylococcus hyicus (Prokaryotes > Bacteria > Bacilli > Staphylococcus)
Derived from the reference map by orthology, which does not show that the pathway is active here.
Class: Metabolism > Carbohydrate metabolism

The pentose phosphate pathway is a process of glucose turnover that produces NADPH as reducing equivalents and pentoses as essential parts of nucleotides. There are two different phases in the pathway. One is irreversible oxidative phase in which glucose-6P is converted to ribulose-5P by oxidative decarboxylation, and NADPH is generated. The other is reversible non-oxidative phase in which phosphorylated sugars are interconverted to generate xylulose-5P, ribulose-5P, and ribose-5P. Phosphoribosyl pyrophosphate (PRPP) formed from ribose-5P is an activated compound used in the biosynthesis of histidine and purine/pyrimidine nucleotides. This pathway map also shows the Entner-Doudoroff pathway where 6-P-gluconate is dehydrated and then cleaved into pyruvate and glyceraldehyde-3P.

## Pentose phosphate pathway (Pentose phosphate cycle) (module M00004, complete in this genome)
1. beta-D-Glucose 6-phosphate => D-Glucono-1,5-lactone 6-phosphate. beta-D-Glucose 6-phosphate + NADP+ <=> D-Glucono-1,5-lactone 6-phosphate + NADPH + H+ (R02736, EC 1.1.1.363, 1.1.1.49). Catalysed by glucose-6-phosphate 1-dehydrogenase: zwf (SHYC_07050). Alternatively: beta-D-Glucose 6-phosphate + NAD+ <=> D-Glucono-1,5-lactone 6-phosphate + NADH + H+ (R10907, EC 1.1.1.363). Catalysed by glucose-6-phosphate 1-dehydrogenase: zwf.
2. D-Glucono-1,5-lactone 6-phosphate => 6-Phospho-D-gluconate. D-Glucono-1,5-lactone 6-phosphate + H2O <=> 6-Phospho-D-gluconate (R02035, EC 3.1.1.31). Catalysed by 6-phosphogluconolactonase: pgl (SHYC_04220).
3. 6-Phospho-D-gluconate => D-Ribulose 5-phosphate. 6-Phospho-D-gluconate + NADP+ <=> D-Ribulose 5-phosphate + CO2 + NADPH + H+ (R01528, EC 1.1.1.44). Catalysed by 6-phosphogluconate dehydrogenase: gnd (SHYC_07040). Alternatively: 6-Phospho-D-gluconate + NAD+ <=> D-Ribulose 5-phosphate + CO2 + NADH + H+ (R10221, EC 1.1.1.343). Catalysed by 6-phosphogluconate dehydrogenase: gnd.
4. D-Ribulose 5-phosphate <=> D-Xylulose 5-phosphate (R01529, EC 5.1.3.1). Catalysed by ribulose-phosphate 3-epimerase: rpe (SHYC_08315).
5. From the product of step 3: D-Ribulose 5-phosphate <=> D-Ribose 5-phosphate. D-Ribose 5-phosphate <=> D-Ribulose 5-phosphate (R01056, EC 5.3.1.6). Catalysed by ribose 5-phosphate isomerase A: rpiA (SHYC_02760).
6. D-Ribose 5-phosphate + D-Xylulose 5-phosphate <=> Sedoheptulose 7-phosphate + D-Glyceraldehyde 3-phosphate. Sedoheptulose 7-phosphate + D-Glyceraldehyde 3-phosphate <=> D-Ribose 5-phosphate + D-Xylulose 5-phosphate (R01641, EC 2.2.1.1). Catalysed by transketolase: tkt (SHYC_07675).
7. Sedoheptulose 7-phosphate + D-Glyceraldehyde 3-phosphate <=> D-Erythrose 4-phosphate + D-Fructose 6-phosphate (R08575, EC 2.2.1.2). Catalysed by transaldolase: tal (SHYC_05745).
8. D-Erythrose 4-phosphate + D-Xylulose 5-phosphate <=> D-Fructose 6-phosphate + D-Glyceraldehyde 3-phosphate. D-Fructose 6-phosphate + D-Glyceraldehyde 3-phosphate <=> D-Erythrose 4-phosphate + D-Xylulose 5-phosphate (R01067, EC 2.2.1.1). Catalysed by transketolase: tkt.
9. D-Fructose 6-phosphate <=> alpha-D-Glucose 6-phosphate. alpha-D-Glucose 6-phosphate <=> D-Fructose 6-phosphate (R13199, EC 5.3.1.9). Catalysed by glucose-6-phosphate isomerase: pgi (SHYC_09460).
10. alpha-D-Glucose 6-phosphate <=> beta-D-Glucose 6-phosphate (R02739, EC 5.3.1.9). Catalysed by glucose-6-phosphate isomerase: pgi.

## Formaldehyde assimilation, ribulose monophosphate pathway (module M00345, complete in this genome)
1. D-Ribulose 5-phosphate + Formaldehyde <=> D-arabino-Hex-3-ulose 6-phosphate (R05338, EC 4.1.2.43). Catalysed by 3-hexulose-6-phosphate synthase: hxlA (SHYC_10795).
2. D-arabino-Hex-3-ulose 6-phosphate <=> D-Fructose 6-phosphate (R05339, EC 5.3.1.27). Catalysed by 6-phospho-3-hexuloisomerase: hxlB (SHYC_10790).
3. D-Fructose 6-phosphate => D-Fructose 1,6-bisphosphate. ATP + D-Fructose 6-phosphate <=> ADP + D-Fructose 1,6-bisphosphate (R00756, EC 2.7.1.11). Catalysed by 6-phosphofructokinase 1: pfkA (SHYC_06140).
4. D-Fructose 1,6-bisphosphate <=> D-Glyceraldehyde 3-phosphate. D-Fructose 1,6-bisphosphate <=> Glycerone phosphate + D-Glyceraldehyde 3-phosphate (R01068, EC 4.1.2.13). Catalysed by fructose-bisphosphate aldolase, class I: fda (SHYC_01360); fructose-bisphosphate aldolase, class II: fba (SHYC_03655).

## Further reactions
- 2-Dehydro-3-deoxy-6-phospho-D-gluconate <=> D-Glyceraldehyde 3-phosphate + Pyruvate (R05605, EC 4.1.2.14). Catalysed by 2-dehydro-3-deoxyphosphogluconate aldolase / (4S)-4-hydroxy-2-oxoglutarate aldolase: SHYC_01005.
- D-Ribose 5-phosphate <=> 5-Phospho-alpha-D-ribose 1-diphosphate. ATP + D-Ribose 5-phosphate <=> AMP + 5-Phospho-alpha-D-ribose 1-diphosphate (R01049, EC 2.7.6.1). Catalysed by ribose-phosphate pyrophosphokinase: prs (SHYC_11245).
- 2-Dehydro-3-deoxy-D-gluconate => 2-Dehydro-3-deoxy-6-phospho-D-gluconate. ATP + 2-Dehydro-3-deoxy-D-gluconate <=> ADP + 2-Dehydro-3-deoxy-6-phospho-D-gluconate (R01541, EC 2.7.1.45). Catalysed by 2-dehydro-3-deoxygluconokinase: SHYC_01010.
- D-Fructose 1,6-bisphosphate => D-Fructose 6-phosphate. D-Fructose 1,6-bisphosphate + H2O <=> D-Fructose 6-phosphate + Orthophosphate (R00762, EC 3.1.3.11). Catalysed by fructose-1,6-bisphosphatase III: fbp (SHYC_02300).
- alpha-D-Glucose 6-phosphate <=> beta-D-Fructose 6-phosphate (R02740, EC 5.3.1.9). Catalysed by glucose-6-phosphate isomerase: pgi.
- D-Gluconic acid => 6-Phospho-D-gluconate. ATP + D-Gluconic acid <=> ADP + 6-Phospho-D-gluconate (R01737, EC 2.7.1.12). Catalysed by gluconokinase: gntK (SHYC_04170).
- D-Ribose <=> D-Ribose 5-phosphate. ATP + D-Ribose <=> ADP + D-Ribose 5-phosphate (R01051, EC 2.7.1.15). Catalysed by ribokinase: rbsK (SHYC_01210).
- alpha-D-Ribose 1-phosphate <=> D-Ribose 5-phosphate (R01057, EC 5.4.2.2, 5.4.2.7). Catalysed by phosphoglucomutase: pgcA (SHYC_09090); phosphopentomutase: deoB-2 (SHYC_01730), deoB-1 (SHYC_00740).
- 2-Deoxy-D-ribose 1-phosphate <=> 2-Deoxy-D-ribose 5-phosphate (R02749, EC 5.4.2.7). Catalysed by phosphopentomutase: deoB-2, deoB-1.
- 2-Deoxy-D-ribose 5-phosphate <=> D-Glyceraldehyde 3-phosphate. 2-Deoxy-D-ribose 5-phosphate <=> D-Glyceraldehyde 3-phosphate + Acetaldehyde (R01066, EC 4.1.2.4). Catalysed by deoxyribose-phosphate aldolase: deoC-2 (SHYC_01725), deoC-1 (SHYC_00735).
- Deoxyribose <=> 2-Deoxy-D-ribose 5-phosphate. 2-Deoxy-D-ribose 5-phosphate + ADP <=> Deoxyribose + ATP (R02750, EC 2.7.1.15). Catalysed by ribokinase: rbsK.

## Compounds on the reference map, across all species
Pyruvate; D-Glucose; D-Fructose 6-phosphate; D-Ribose 5-phosphate; D-Glyceraldehyde 3-phosphate; 5-Phospho-alpha-D-ribose 1-diphosphate; D-Ribose; 3-Phospho-D-glycerate; D-Glucono-1,5-lactone; D-Ribulose 5-phosphate; 2-Dehydro-3-deoxy-D-gluconate; beta-D-Glucose; D-Xylulose 5-phosphate; D-Gluconic acid; D-Glycerate; D-Erythrose 4-phosphate; 6-Phospho-D-gluconate; D-Fructose 1,6-bisphosphate; D-Glyceraldehyde; alpha-D-Ribose 1-phosphate; 2-Phospho-D-glycerate; alpha-D-Glucose 6-phosphate; 2-Deoxy-D-ribose 1-phosphate; 2-Deoxy-D-ribose 5-phosphate; D-Ribose 1,5-bisphosphate; beta-D-Glucose 6-phosphate; D-Ribulose 1,5-bisphosphate; 6-Phospho-2-dehydro-D-gluconate; D-Glucono-1,5-lactone 6-phosphate; Deoxyribose; Sedoheptulose; 2-Amino-2-deoxy-D-gluconate; 2-Dehydro-3-deoxy-6-phospho-D-gluconate; Sedoheptulose 7-phosphate; D-arabino-Hex-3-ulose 6-phosphate; 2-Keto-D-gluconic acid; D-Glucosaminate-6-phosphate

## Modules complete in this genome
- Formaldehyde assimilation, ribulose monophosphate pathway (M00345)
- Pentose phosphate pathway (Pentose phosphate cycle) (M00004)
- PRPP biosynthesis, ribose-5P => PRPP (M00005)
- Pentose phosphate pathway, oxidative phase, glucose-6P => ribulose-5P (M00006)
- Pentose phosphate pathway, non-oxidative phase, fructose-6P => ribose-5P (M00007)
- Pentose phosphate pathway, archaea, fructose-6P => ribose-5P (M00580)

## Related pathways
- Glycolysis / Gluconeogenesis; Pentose and glucuronate interconversions; Galactose metabolism; Purine metabolism; Pyrimidine metabolism; Histidine metabolism; Glyoxylate and dicarboxylate metabolism; Vitamin B6 metabolism
